Zymoseptoria_brevis_gca_000966595.ASM96659v1-M-810.5470989025257 (icakin/zt-temperature-prothioconazole): Valine, leucine and isoleucine degradation
Organism: Zymoseptoria brevis
3 reactions and 2 genes.
The model file names no subsystems; reactions are grouped by the subsystem or pathway that their identifiers have in BiGG, VMH, KEGG or MetaCyc, so a group may be only a fragment of its pathway.

reaction | equation | compartment | EC | gene rule | PMID
L-Isoleucine:2-oxoglutarate aminotransferase (2.6.1.42) | (S)-3-methyl-2-oxopentanoate + L-glutamate -> 2-oxoglutarate + L-isoleucine zwitterion | mitochondrion | 2.6.1.42 | KJX92973 or KJX93780 | -
L-Leucine:2-oxoglutarate aminotransferase (2.6.1.6|2.6.1.42|2.6.1.67) | 4-methyl-2-oxopentanoate + L-glutamate <-> 2-oxoglutarate + L-leucine zwitterion | mitochondrion | 2.6.1.6, 2.6.1.42, 2.6.1.67 | KJX92973 or KJX93780 | -
L-Valine:2-oxoglutarate aminotransferase (2.6.1.6|2.6.1.42) | 3-methyl-2-oxobutanoate + L-glutamate -> 2-oxoglutarate + L-valine zwitterion | mitochondrion | 2.6.1.6, 2.6.1.42 | KJX92973 or KJX93780 | -

Genes: KJX92973, KJX93780